L-proline biosynthesis in Pseudoclavibacter terrae

Class: Amino-acid biosynthesis. Proteins placed by automatic annotation (unreviewed entries).

Sub-pathway: L-glutamate 5-semialdehyde from L-glutamate
Step 1 of 2: glutamate 5-kinase (EC 2.7.2.11). Genes: proB (F8O03_06145, A0A7J5B6X7)
  L-glutamate + ATP = L-glutamyl 5-phosphate + ADP [RHEA:14877]
Step 2 of 2: glutamate-5-semialdehyde dehydrogenase (EC 1.2.1.41). Genes: proA (F8O03_06150, A0A7J5B9J0)
  L-glutamate 5-semialdehyde + phosphate + NADP(+) = L-glutamyl 5-phosphate + NADPH + H(+) [RHEA:19541]

Sub-pathway: L-proline from L-glutamate 5-semialdehyde
Step 1 of 1: pyrroline-5-carboxylate reductase (EC 1.5.1.2). Genes: proC (F8O03_11345, A0A7J5B1H7)
  L-proline + NADP(+) = (S)-1-pyrroline-5-carboxylate + NADPH + 2 H(+) [RHEA:14109]
  L-proline + NAD(+) = (S)-1-pyrroline-5-carboxylate + NADH + 2 H(+) [RHEA:14105]
